Arginine biosynthesis in Candidatus Methanomethylophilus alvus Mx-05

Genome GCF_003711245.1 (Thermoplasmatota); 10 of 12 orthologous groups present.

- ArgJ, Glutamate N-acetyltransferase (ornithine transacetylase) (COG1364; EC 2.3.1.1;EC 2.3.1.35): BKD89_RS03045 (WP_015504504.1, 408 aa)
  L-glutamate + acetyl-CoA = N-acetyl-L-glutamate + CoA + H(+); N(2)-acetyl-L-ornithine + L-glutamate = N-acetyl-L-glutamate + L-ornithine
- ArgB, N-acetylglutamate kinase (COG0548; EC 2.7.2.8): BKD89_RS03050 (WP_197736286.1, 269 aa)
  N-acetyl-L-glutamate + ATP = N-acetyl-L-glutamyl 5-phosphate + ADP
- ArgC, N-acetyl-gamma-glutamylphosphate reductase (COG0002; EC 1.2.1.38): BKD89_RS03040 (WP_015504503.1, 339 aa)
  N-acetyl-L-glutamate 5-semialdehyde + phosphate + NADP(+) = N-acetyl-L-glutamyl 5-phosphate + NADPH + H(+)
- ArgD, Acetylornithine aminotransferase (COG4992; EC 2.6.1.11;EC 2.6.1.17): BKD89_RS03055 (WP_015504506.1, 395 aa)
  N(2)-acetyl-L-ornithine + 2-oxoglutarate = N-acetyl-L-glutamate 5-semialdehyde + L-glutamate; N-succinyl-(2S,6S)-2,6-diaminopimelate + 2-oxoglutarate = (S)-2-succinylamino-6-oxoheptanedioate + L-glutamate
- ArgE, Acetylornithine deacetylase (COG0624; EC 3.5.1.16): BKD89_RS08245 (WP_015505551.1, 415 aa)
  N(2)-acetyl-L-ornithine + H2O = L-ornithine + acetate
- CarA, Carbamoylphosphate synthase small subunit (COG0505; EC 6.3.5.5): BKD89_RS02475 (WP_015504392.1, 361 aa)
  hydrogencarbonate + L-glutamine + 2 ATP + H2O = carbamoyl phosphate + L-glutamate + 2 ADP + phosphate + 2 H(+)
- CarB, Carbamoylphosphate synthase large subunit (COG0458; EC 6.3.5.5): BKD89_RS02470 (WP_015504391.1, 1070 aa), BKD89_RS05530 (WP_015505007.1, 384 aa)
  hydrogencarbonate + L-glutamine + 2 ATP + H2O = carbamoyl phosphate + L-glutamate + 2 ADP + phosphate + 2 H(+)
- ArgF, Ornithine carbamoyltransferase (COG0078; EC 2.1.3.3): BKD89_RS01945 (WP_015504288.1, 305 aa)
  carbamoyl phosphate + L-ornithine = L-citrulline + phosphate + H(+)
- ArgG, Argininosuccinate synthase (COG0137; EC 6.3.4.5): BKD89_RS03035 (WP_015504501.1, 415 aa)
  L-citrulline + L-aspartate + ATP = 2-(N(omega)-L-arginino)succinate + AMP + diphosphate + H(+)
- ArgH, Argininosuccinate lyase (COG0165; EC 4.3.2.1): BKD89_RS03030 (WP_048097740.1, 482 aa)
  2-(N(omega)-L-arginino)succinate = fumarate + L-arginine
Not found in this genome: ArgA (COG1246), ArgD (COG0160)
